Organism: Albidovulum inexpectatum. Proteins placed by automatic annotation (unreviewed entries).

Member: L-rhamnose mutarotase (EC 5.1.3.32). Genes: rhaM (LV82_01618, A0A2S5JHX3)
  alpha-L-rhamnose = beta-L-rhamnose [RHEA:25584]

Pathway: L-rhamnose metabolism (carbohydrate metabolism) in Albidovulum inexpectatum.
